One subsystem of EMBL GEMs Streptomyces roseoverticillatus NRRL B 3500, a genome-scale metabolic model of Streptomyces roseoverticillatus NRRL B 3500: 7 reactions and 12 genes.
The model file names no subsystems; reactions are grouped by the subsystem or pathway that their identifiers have in BiGG, VMH, KEGG or MetaCyc, so a group may be only a fragment of its pathway.

1. Alanyl aminopeptidase (cys-gly), EC 3.4.13.18
   Cys-Gly + H2O → L-Cysteine + Glycine  (cytosol)
   Genes: WP_030364621.1 or WP_030366451.1

2. Sulfate adenyltransferase, EC 2.7.7.4
   ATP + GTP + H2O + Sulfate → Adenosine 5'-phosphosulfate + GDP + Phosphate + Diphosphate  (cytosol)
   Genes: WP_030368418.1

3. Adenylyl-sulfate kinase, EC 2.7.1.25
   Adenosine 5'-phosphosulfate + ATP → ADP + H+ + 3'-Phosphoadenylyl sulfate  (cytosol)
   Genes: WP_078660367.1

4. Phosphoadenylyl-sulfate reductase (thioredoxin), EC 1.8.4.8
   3'-Phosphoadenylyl sulfate + Reduced thioredoxin → 2 H+ + Adenosine 3',5'-bisphosphate + Sulfite + Oxidized thioredoxin  (cytosol)
   Genes: WP_030366836.1 or WP_030367977.1 or WP_030368841.1

5. 3',5'-bisphosphate nucleotidase, EC 3.1.3.7
   H2O + Adenosine 3',5'-bisphosphate → AMP + Phosphate  (cytosol)

6. Serine O-acetyltransferase, EC 2.3.1.30
   Acetyl-CoA + L-Serine ⇌ O-Acetyl-L-serine + Coenzyme A  (cytosol)
   Genes: WP_052393007.1

7. Cysteine synthase, EC 2.5.1.65
   O-Acetyl-L-serine + Hydrogen sulfide → Acetate + L-Cysteine + H+  (cytosol)
   Genes: WP_030364805.1 or WP_030367262.1 or WP_030368788.1 or WP_030369447.1

Genes: WP_078660367.1, WP_030364621.1, WP_030366451.1, WP_030364805.1, WP_030367262.1, WP_030368788.1, WP_030369447.1, WP_030366836.1, WP_030367977.1, WP_030368841.1, WP_030368418.1, WP_052393007.1

Subsystem: Cysteine Metabolism